# RNA biosynthesis > transcriptional regulation > transcription factor (MADS/AGL)

Organism: Lotus japonicus
Source: MapMan bin assignment (MapMan store resource 543)

Genes assigned to this bin (72):
lotjagi6g1v0052000, lotjagi1g1v0163000, lotjagi5g1v0159200, lotjagi3g1v0547400, lotjagi6g1v0170200, lotjagi4g1v0092600, lotjagi5g1v0163000_lc, lotjagi4g1v0352000, lotjagi1g1v0210500, lotjagi3g1v0038000, lotjagi2g1v0384800, lotjagi4g1v0168500, lotjagi4g1v0093100, lotjagi1g1v0040200, lotjagi4g1v0256500, lotjagi1g1v0639400_lc, lotjagi1g1v0156900, lotjagi1g1v0149300, lotjagi2g1v0291400, lotjagi4g1v0041600, lotjagi4g1v0092300, lotjagi2g1v0327100, lotjagi3g1v0553500, lotjagi4g1v0039000, lotjagi2g1v0022800,
lotjagi6g1v0347900, lotjagi4g1v0250100, lotjagi4g1v0382000, lotjagi3g1v0141800, lotjagi4g1v0092400, lotjagi1g1v0134600, lotjagi3g1v0408900_lc, lotjagi6g1v0054200, lotjagi4g1v0092500, lotjagi5g1v0319300, lotjagi4g1v0187500, lotjagi1g1v0466600, lotjagi3g1v0545400_lc, lotjagi4g1v0351900, lotjagi1g1v0424800, lotjagi1g1v0583800, lotjagi1g1v0386900, lotjagi2g1v0141600, lotjagi1g1v0137400, lotjagi5g1v0136400, lotjagi1g1v0266500, lotjagi5g1v0038700, lotjagi6g1v0034100, lotjagi6g1v0042500, lotjagi2g1v0151700,
lotjagi4g1v0124200, lotjagi5g1v0189800, lotjagi1g1v0517400, lotjagi3g1v0336700, lotjagi3g1v0374400, lotjagi2g1v0330100, lotjagi1g1v0584000, lotjagi5g1v0151800, lotjagi4g1v0217700, lotjagi3g1v0106400, lotjagi6g1v0099500, lotjagi5g1v0306200, lotjagi2g1v0291500, lotjagi1g1v0484200, lotjagi1g1v0359300, lotjagi6g1v0315800, lotjagi3g1v0374300, lotjagi5g1v0095200, lotjagi4g1v0092700, lotjagi4g1v0367500, lotjagi2g1v0270400, lotjagi4g1v0256600

Identifier: 15.5.14
Parent bin: RNA biosynthesis > transcriptional regulation
